L-arginine biosynthesis in Komagataeibacter swingsii

Class: Amino-acid biosynthesis. Proteins placed by automatic annotation (unreviewed entries).

Sub-pathway: N(2)-acetyl-L-ornithine from L-glutamate
Step 1 of 4: amino-acid N-acetyltransferase (EC 2.3.1.1); glutamate N-acetyltransferase (EC 2.3.1.35). Genes: argJ (CFR76_11435, A0A2V4RAI3)
  L-glutamate + acetyl-CoA = N-acetyl-L-glutamate + CoA + H(+) [RHEA:24292]
  N(2)-acetyl-L-ornithine + L-glutamate = N-acetyl-L-glutamate + L-ornithine [RHEA:15349]
Step 2 of 4: acetylglutamate kinase (EC 2.7.2.8). Genes: argB (CFR76_06365, A0A2V4RDL7)
  N-acetyl-L-glutamate + ATP = N-acetyl-L-glutamyl 5-phosphate + ADP [RHEA:14629]
Step 3 of 4: N-acetyl-gamma-glutamyl-phosphate reductase (EC 1.2.1.38). Genes: argC (CFR76_05850, A0A2V4RDD6)
  N-acetyl-L-glutamate 5-semialdehyde + phosphate + NADP(+) = N-acetyl-L-glutamyl 5-phosphate + NADPH + H(+) [RHEA:21588]
Step 4 of 4: acetylornithine transaminase (EC 2.6.1.11). Genes: argD (CFR76_08830, A0A2V4RLX2)
  N(2)-acetyl-L-ornithine + 2-oxoglutarate = N-acetyl-L-glutamate 5-semialdehyde + L-glutamate [RHEA:18049]

Sub-pathway: carbamoyl phosphate from bicarbonate
Step 1 of 1: carbamoyl-phosphate synthase (glutamine-hydrolyzing) (EC 6.3.5.5). Genes: carA (CFR76_00870, A0A2V4RMU9)
  hydrogencarbonate + L-glutamine + 2 ATP + H2O = carbamoyl phosphate + L-glutamate + 2 ADP + phosphate + 2 H(+) [RHEA:18633]
  L-glutamine + H2O = L-glutamate + NH4(+) [RHEA:15889]
Step 1 of 1: carbamoyl-phosphate synthase (glutamine-hydrolyzing) (EC 6.3.5.5); carbamoyl-phosphate synthase (ammonia) (EC 6.3.4.16). Genes: carB (CFR76_00865, A0A2V4RRD1)
  hydrogencarbonate + L-glutamine + 2 ATP + H2O = carbamoyl phosphate + L-glutamate + 2 ADP + phosphate + 2 H(+) [RHEA:18633]
  hydrogencarbonate + NH4(+) + 2 ATP = carbamoyl phosphate + 2 ADP + phosphate + 2 H(+) [RHEA:18029]

Sub-pathway: L-arginine from L-ornithine and carbamoyl phosphate
Step 2 of 3: argininosuccinate synthase (EC 6.3.4.5). Genes: argG (CFR76_13310, A0A2V4RIG7)
  L-citrulline + L-aspartate + ATP = 2-(N(omega)-L-arginino)succinate + AMP + diphosphate + H(+) [RHEA:10932]
Step 3 of 3: argininosuccinate lyase (EC 4.3.2.1). Genes: argH (CFR76_09415, A0A2V4R452)
  2-(N(omega)-L-arginino)succinate = fumarate + L-arginine [RHEA:24020]
